Protein homeostasis > ubiquitin-proteasome system > ubiquitin-fold protein conjugation > URM conjugation > ubiquitin-fold protein (URM1)
Capsicum annuum, MapMan bin assignment (PLAZA 5.0)

Identifier: 19.2.2.7.1
Parent bin: Protein homeostasis > ubiquitin-proteasome system > ubiquitin-fold protein conjugation > URM conjugation

Genes assigned to this bin (1):
- CAN.G170.61
